MapMan bin: RNA biosynthesis > RNA polymerase II-dependent transcription > transcription co-activation > MEDIATOR complex > middle module > component MED21
Species: Marchantia polymorpha
Database: MapMan bin assignment (PLAZA 5.0)
Identifier: 15.3.4.4.2.5
Parent bin: RNA biosynthesis > RNA polymerase II-dependent transcription > transcription co-activation > MEDIATOR complex > middle module

Genes assigned to this bin (1):
- Mapoly0013s0130
